LPS lipid A biosynthesis in Methyloprofundus sedimenti

Class: Bacterial outer membrane biogenesis. Proteins placed by automatic annotation (unreviewed entries).

Member: UDP-N-acetylglucosamine diphosphorylase (EC 2.7.7.23); glucosamine-1-phosphate N-acetyltransferase (EC 2.3.1.157). Genes: glmU (AU255_01805, A0A1V8M599)
  N-acetyl-alpha-D-glucosamine 1-phosphate + UTP + H(+) = UDP-N-acetyl-alpha-D-glucosamine + diphosphate [RHEA:13509]
  alpha-D-glucosamine 1-phosphate + acetyl-CoA = N-acetyl-alpha-D-glucosamine 1-phosphate + CoA + H(+) [RHEA:13725]
Member: UDP-3-O-(3-hydroxymyristoyl)glucosamine N-acyltransferase (EC 2.3.1.191). Genes: lpxD (AU255_04670, A0A1V8M6H6)
  a UDP-3-O-[(3R)-3-hydroxyacyl]-alpha-D-glucosamine + a (3R)-hydroxyacyl-[ACP] = a UDP-2-N,3-O-bis[(3R)-3-hydroxyacyl]-alpha-D-glucosamine + holo-[ACP] + H(+) [RHEA:53836]
Member: lipid-A-disaccharide synthase (EC 2.4.1.182). Genes: lpxB (AU255_04685, A0A1V8M734)
  a lipid X + a UDP-2-N,3-O-bis[(3R)-3-hydroxyacyl]-alpha-D-glucosamine = a lipid A disaccharide + UDP + H(+) [RHEA:67828]
